A KEGG organism pathway
Organism: Buttiauxella selenatireducens (Prokaryotes > Bacteria > Enterobacteria > Buttiauxella)
Derived from the reference map by orthology, which does not show that the pathway is active here.
Only part of this genome's gene assignments is listed here.

## Reactions
  L-Aspartate => 4-Phospho-L-aspartate. ATP + L-Aspartate <=> ADP + 4-Phospho-L-aspartate (R00480, EC 2.7.2.4). Catalysed by aspartate kinase: lysC (RHD99_22360); bifunctional aspartokinase / homoserine dehydrogenase 1: thrA (RHD99_03145).
  Sulfate => Adenylyl sulfate. ATP + Sulfate <=> Diphosphate + Adenylyl sulfate (R00529, EC 2.7.7.4). Catalysed by sulfate adenylyltransferase subunit 1: cysN (RHD99_04485); sulfate adenylyltransferase subunit 2: cysD (RHD99_04480).
  Pyruvate + L-Aspartate 4-semialdehyde => (2S,4S)-4-Hydroxy-2,3,4,5-tetrahydrodipicolinate. L-Aspartate 4-semialdehyde + Pyruvate <=> (2S,4S)-4-Hydroxy-2,3,4,5-tetrahydrodipicolinate + H2O (R10147, EC 4.3.3.7). Catalysed by 4-hydroxy-tetrahydrodipicolinate synthase: dapA (RHD99_05990).
  (2S,4S)-4-Hydroxy-2,3,4,5-tetrahydrodipicolinate => 2,3,4,5-Tetrahydrodipicolinate. 2,3,4,5-Tetrahydrodipicolinate + NAD+ + H2O <=> (2S,4S)-4-Hydroxy-2,3,4,5-tetrahydrodipicolinate + NADH + H+ (R04198, EC 1.17.1.8). Catalysed by 4-hydroxy-tetrahydrodipicolinate reductase: dapB (RHD99_03340).
  (2S,4S)-4-Hydroxy-2,3,4,5-tetrahydrodipicolinate => 2,3,4,5-Tetrahydrodipicolinate. 2,3,4,5-Tetrahydrodipicolinate + NADP+ + H2O <=> (2S,4S)-4-Hydroxy-2,3,4,5-tetrahydrodipicolinate + NADPH + H+ (R04199, EC 1.17.1.8). Catalysed by 4-hydroxy-tetrahydrodipicolinate reductase: dapB.

## Other genes on the map
  asd (RHD99_01395): aspartate-semialdehyde dehydrogenase [K00133; EC 1.2.1.11]

This pathway is Monobactam biosynthesis - Buttiauxella selenatireducens.
KEGG pathway bsel00261
Class: Metabolism > Biosynthesis of other secondary metabolites

Monobactams are beta-lactam antibiotics containing a monocyclic beta-lactam nucleus, which is structurally different from penicillin and cephalosporin core structures with another fused ring. This diagram shows biosynthesis of nocardicin A, a naturally occurring monobactam, via the pentapeptide formed by condensation of L-4-hydroxyphenylglycine (L-pHPG), L-arginine and L-serine. Other naturally occurring monobactams are also shown but the biosynthetic pathway is not yet fully characterized. Sulfazecin and other 3-aminomonobactamic acid derivatives are derived from serine or threonine, and tabtoxinine-beta-lactam is a phytotoxin. Aztreonam, a synthetic monobactam originally isolated as SQ 26,180 from Chromobacterium violaceum, is the first clinically used monobactam.
